Carbohydrate-active enzymes of one genome, by CAZy family (locus or protein name [GenBank protein]).
Glycoside Hydrolases (GH) in 23 proteins; GlycosylTransferases (GT) in 35 proteins; Polysaccharide Lyases (PL) in 1 proteins; Carbohydrate Esterases (CE) in 3 proteins; Carbohydrate-Binding Modules (CBM) in 6 proteins

GH3
  C7123_03145 [AVV52804.1]
GH5
  C7123_12510 [AVV54443.1]
GH13
  C7123_08010 [AVV53664.1]
GH23
  C7123_10225 [AVV54041.1]
  C7123_01450 [AVV52504.1]
GH23+CBM50
  C7123_00195 [AVV52286.1]
GH24
  C7123_08230 [AVV53701.1]
  C7123_11415 [AVV54248.1]
  C7123_07265 [AVV53528.1]
GH29
  C7123_03525 [AVV52867.1]
GH51
  C7123_11635 (fragment) [AVV54288.1]
GH57
  C7123_12325 [AVV54406.1]
GH73+CBM50
  C7123_05730 [AVV53263.1]
GH95
  C7123_08960 [AVV53822.1]
GH97
  C7123_11660 [AVV54293.1]
GH106
  C7123_07965 [AVV53655.1]
GH108
  C7123_00500 [AVV52341.1]
GH125
  C7123_11990 [AVV54352.1]
GH133
  C7123_12335 [AVV54408.1]
GH171
  C7123_05085 [AVV53146.1]
  C7123_10270 [AVV54049.1]
GT1
  C7123_02275 [AVV54514.1]
GT2
  C7123_04635 [AVV53066.1]
  C7123_07370 [AVV53547.1]
  C7123_11755 [AVV54308.1]
  C7123_09180 [AVV53858.1]
  C7123_05255 [AVV53178.1]
  C7123_05075 [AVV53144.1]
  C7123_12100 [AVV54372.1]
  C7123_04145 [AVV52980.1]
  C7123_05405 [AVV53207.1]
  C7123_01190 [AVV52457.1]
  C7123_05450 [AVV53214.1]
  C7123_07480 [AVV54584.1]
  C7123_08900 [AVV53810.1]
GT3
  C7123_11995 [AVV54353.1]
GT4
  C7123_02395 [AVV52673.1]
  C7123_08925 [AVV53815.1]
  C7123_12330 [AVV54407.1]
GT5
  C7123_03380 (fragment) [AVV52844.1]
GT9
  C7123_03690 [AVV52897.1]
  C7123_06230 [AVV53353.1]
GT11
  C7123_05475 [AVV53219.1]
GT19
  C7123_08970 (LpxB) [AVV53824.1]
GT28
  C7123_06105 (MurG) [AVV53329.1]
GT30
  C7123_08070 [AVV53675.1]
GT35
  C7123_01895 [AVV52586.1]
GT51
  C7123_01010 (PbpC) [AVV52426.1]
  C7123_12490 [AVV54439.1]
  C7123_01810 [AVV52571.1]
GT119
  C7123_09130 [AVV54609.1]
  C7123_06100 [AVV53328.1]
GT128
  C7123_02390 [AVV52672.1]
GTnc
  C7123_05455 [AVV53215.1]
  C7123_04280 [AVV53005.1]
  C7123_05420 [AVV53210.1]
PL1
  C7123_03010 [AVV52778.1]
CE4
  C7123_05035 [AVV53136.1]
CE11
  C7123_07640 [AVV53596.1]
CE20
  C7123_02180 [AVV52634.1]
CBM48+GH13
  C7123_12075 [AVV54634.1]
CBM50+CBM50+CBM50
  C7123_01715 [AVV52553.1]
  C7123_07840 [AVV54590.1]
CBMnc+GH77
  C7123_12270 [AVV54400.1]

Together, these records describe Tannerella serpentiformis W11666.